Organism: Actinidia chinensis
Source: MapMan bin assignment (PLAZA 5.0)

DSP complex (6):
Actinidia06465 Actinidia06260 Actinidia26158 Actinidia07601 Actinidia11549 Actinidia06954

MapMan bin: RNA processing > RNA 3'-end processing > snRNA maturation
Identifier: 16.3.2
Parent bin: RNA processing > RNA 3'-end processing
Child terms with annotated genes: RNA processing > RNA 3'-end processing > snRNA maturation > DSP snRNA processing complex (6)
